Chlorella Ohadii GEM (fayazsoleymani/c_ohadii_GEM): pyruvate fermentation to propanoate I
Organism: Chlorella ohadii
4 reactions and 2 genes.
The model file names no subsystems; reactions are grouped by the subsystem or pathway that their identifiers have in BiGG, VMH, KEGG or MetaCyc, so a group may be only a fragment of its pathway.

- (R)-methylmalonyl-CoA [mitochondrion] + 1.4296e-05 prot_KAI7844455.1 [0] → (S)-methylmalonyl-CoA [mitochondrion]. methylmalonyl-CoA epimerase;DL-methylmalonyl-CoA racemase;methylmalonyl CoA epimerase (EC 5.1.99.1), encoded by KAI7838542.1. KEGG R02765.
- H2O + GlcMan9GlcNAc2-proteins → D-glucosyl-alpha(1rarr3)- alpha-D-mannose + Man8-GlcNAc2-protein-A123B12 in the cytoplasm. glycoprotein endo-alpha-1,2-mannosidase (EC 3.2.1.130), encoded by KAI7837064.1.
- 2-oxobutanoate [mitochondrion] → 2-oxobutanoate [chloroplast]. tRXN_2-OXOBUTANOATE_mi_ch, no gene assigned.
- 3-Oxotetradecanoyl-[acp] [mitochondrion] → 3-Oxotetradecanoyl-[acp] [chloroplast]. tRXN_C05759_mi_ch, no gene assigned.

Genes: KAI7838542.1, KAI7837064.1